Vitamin B6 metabolism - Geobacillus sp. Y412MC52
KEGG pathway gya00750
Organism: Geobacillus sp. Y412MC52 (Prokaryotes > Bacteria > Bacilli > Geobacillus)
The steps and any description are KEGG's general ones. This genome's genes are matched to them by orthology.
Class: Metabolism > Metabolism of cofactors and vitamins

Reactions
- 2-Oxo-3-hydroxy-4-phosphobutanoate <=> O-Phospho-4-hydroxy-L-threonine. O-Phospho-4-hydroxy-L-threonine + 2-Oxoglutarate <=> 2-Oxo-3-hydroxy-4-phosphobutanoate + L-Glutamate (R05085, EC 2.6.1.52). Catalysed by phosphoserine aminotransferase: GYMC52_0577.
- D-Ribose 5-phosphate + D-Glyceraldehyde 3-phosphate + L-Glutamine => Pyridoxal phosphate. D-Ribose 5-phosphate + D-Glyceraldehyde 3-phosphate + L-Glutamine <=> Pyridoxal phosphate + L-Glutamate + 3 H2O + Orthophosphate (R10089, EC 4.3.3.6). Catalysed by pyridoxal 5'-phosphate synthase pdxS subunit: GYMC52_0012; pyridoxal 5'-phosphate synthase pdxT subunit: GYMC52_0013.
- O-Phospho-4-hydroxy-L-threonine => 4-Hydroxy-L-threonine. O-Phospho-4-hydroxy-L-threonine + H2O <=> 4-Hydroxy-L-threonine + Orthophosphate (R05086, EC 4.2.3.1). Catalysed by threonine synthase: GYMC52_1703, GYMC52_3063.
- Pyridoxal => Pyridoxal phosphate. ATP + Pyridoxal <=> ADP + Pyridoxal phosphate (R00174, EC 2.7.1.35). Catalysed by pyridoxine kinase: GYMC52_3547.
- Pyridoxine => Pyridoxine phosphate. ATP + Pyridoxine <=> ADP + Pyridoxine phosphate (R01909, EC 2.7.1.35). Catalysed by pyridoxine kinase: GYMC52_3547.
- Pyridoxamine => Pyridoxamine phosphate. ATP + Pyridoxamine <=> ADP + Pyridoxamine phosphate (R02493, EC 2.7.1.35). Catalysed by pyridoxine kinase: GYMC52_3547.

Modules complete in this genome
- Pyridoxal phosphate biosynthesis, R5P + glyceraldehyde-3P + glutamine => pyridoxal-P (M00916)
